Pathway: Naphthalene degradation - Roseivivax marinus
KEGG pathway rmh00626
Organism: Roseivivax marinus (Prokaryotes > Bacteria > Alphaproteobacteria > Roseivivax)
Projected from a reference pathway through KEGG orthologs, so not all of it need apply to this organism.
Class: Metabolism > Xenobiotics biodegradation and metabolism

## Reactions
* 1-Hydroxymethylnaphthalene => 1-Naphthaldehyde. 1-Hydroxymethylnaphthalene + NAD+ <=> 1-Naphthaldehyde + NADH + H+ (R06917, EC 1.1.1.1). Catalysed by S-(hydroxymethyl)glutathione dehydrogenase / alcohol dehydrogenase: LVO79_15725, LVO79_17290.
* (2-Naphthyl)methanol => 2-Naphthaldehyde. (2-Naphthyl)methanol + NAD+ <=> 2-Naphthaldehyde + NADH + H+ (R06927, EC 1.1.1.1). Catalysed by S-(hydroxymethyl)glutathione dehydrogenase / alcohol dehydrogenase: LVO79_15725, LVO79_17290.
